A KEGG organism pathway
Organism: Varunaivibrio sulfuroxidans (Prokaryotes > Bacteria > Alphaproteobacteria > Varunaivibrio)
The steps and any description are KEGG's general ones. This genome's genes are matched to them by orthology.

Reaction sequence 1
1) 3-Phospho-D-glycerate => 3-Phosphonooxypyruvate. 3-Phospho-D-glycerate + NAD+ <=> 3-Phosphonooxypyruvate + NADH + H+ (R01513, EC 1.1.1.95). Catalysed by D-3-phosphoglycerate dehydrogenase / 2-oxoglutarate reductase: serA (P3M64_12105).
2) 3-Phosphonooxypyruvate => O-Phospho-L-serine. O-Phospho-L-serine + 2-Oxoglutarate <=> 3-Phosphonooxypyruvate + L-Glutamate (R04173, EC 2.6.1.52). Catalysed by phosphoserine aminotransferase: P3M64_12100.
3) O-Phospho-L-serine => L-Serine. O-Phospho-L-serine + H2O <=> L-Serine + Orthophosphate (R00582, EC 3.1.3.3). Catalysed by phosphoserine phosphatase: serB (P3M64_04370).

Reaction sequence 2 (genes listed for only part of it)
1) Glycine => L-Serine. 5,10-Methylenetetrahydrofolate + Glycine + H2O <=> Tetrahydrofolate + L-Serine (R00945, EC 2.1.2.1). Catalysed by glycine hydroxymethyltransferase: P3M64_02710.
2) L-Serine => Hydroxypyruvate. L-Serine + Glyoxylate <=> Hydroxypyruvate + Glycine (R00588, EC 2.6.1.45). Catalysed by alanine-glyoxylate transaminase / serine-glyoxylate transaminase / serine-pyruvate transaminase: P3M64_02850.
3) Hydroxypyruvate => D-Glycerate. Reaction R01388. No gene is listed for this step.
4) D-Glycerate => 2-Phospho-D-glycerate. D-Glycerate + ATP <=> 2-Phospho-D-glycerate + ADP (R08572, EC 2.7.1.165). Catalysed by glycerate 2-kinase: P3M64_05850.
5) 2-Phospho-D-glycerate <=> Phosphoenolpyruvate. 2-Phospho-D-glycerate <=> Phosphoenolpyruvate + H2O (R00658, EC 4.2.1.11). Catalysed by enolase 1/2/3: eno (P3M64_03025), eno (P3M64_05715).
6) Phosphoenolpyruvate => Oxaloacetate. Reaction R00345. No gene is listed for this step.
7) Oxaloacetate => (S)-Malate. (S)-Malate + NAD+ <=> Oxaloacetate + NADH + H+ (R00342, EC 1.1.1.37). Catalysed by malate dehydrogenase: mdh (P3M64_11515).
8) (S)-Malate => L-Malyl-CoA. Reaction R01256. No gene is listed for this step.
9) L-Malyl-CoA => Glyoxylate. L-Malyl-CoA <=> Acetyl-CoA + Glyoxylate (R00473, EC 4.1.3.24). Catalysed by malyl-CoA/(S)-citramalyl-CoA lyase: P3M64_12025.
10) Glyoxylate => Glycine. Reaction R00588 (P3M64_02850), as in step 2 of reaction sequence 2.

Reaction sequence 3 (genes listed for only part of it)
1) D-Ribulose 5-phosphate + Formaldehyde => D-arabino-Hex-3-ulose 6-phosphate. Reaction R05338. No gene is listed for this step.
2) D-arabino-Hex-3-ulose 6-phosphate => D-Fructose 6-phosphate. Reaction R05339. No gene is listed for this step.
3) D-Fructose 6-phosphate => D-Fructose 1,6-bisphosphate. ATP + D-Fructose 6-phosphate <=> ADP + D-Fructose 1,6-bisphosphate (R00756, EC 2.7.1.11). Catalysed by ATP-dependent phosphofructokinase / diphosphate-dependent phosphofructokinase: P3M64_02250.
4) D-Fructose 1,6-bisphosphate <=> D-Glyceraldehyde 3-phosphate. D-Fructose 1,6-bisphosphate <=> Glycerone phosphate + D-Glyceraldehyde 3-phosphate (R01068, EC 4.1.2.13). Catalysed by fructose-bisphosphate aldolase, class II: fba (P3M64_02630).

Further reactions
- Coenzyme M 7-mercaptoheptanoylthreonine-phosphate heterodisulfide => Coenzyme B + Coenzyme M. Coenzyme B + Coenzyme M + 2 Oxidized ferredoxin <=> Coenzyme M 7-mercaptoheptanoylthreonine-phosphate heterodisulfide + 2 Reduced ferredoxin + 2 H+ (R11931, EC 1.8.7.3). Catalysed by heterodisulfide reductase subunit B2: P3M64_01085; heterodisulfide reductase subunit C2: P3M64_01090.
- Coenzyme M 7-mercaptoheptanoylthreonine-phosphate heterodisulfide => Coenzyme B + Coenzyme M. Coenzyme B + Coenzyme M + 2 Coenzyme F420 + 2 Reduced ferredoxin + 2 H+ <=> Coenzyme M 7-mercaptoheptanoylthreonine-phosphate heterodisulfide + 2 Reduced coenzyme F420 + 2 Oxidized ferredoxin (R11928, EC 1.8.98.4). Catalysed by heterodisulfide reductase subunit B2: P3M64_01085; heterodisulfide reductase subunit C2: P3M64_01090.
- Coenzyme M 7-mercaptoheptanoylthreonine-phosphate heterodisulfide => Coenzyme B + Coenzyme M. Coenzyme B + Coenzyme M + 2 Reduced ferredoxin + 2 H+ <=> Coenzyme M 7-mercaptoheptanoylthreonine-phosphate heterodisulfide + 2 Oxidized ferredoxin + 2 Hydrogen (R11943, EC 1.8.98.5). Catalysed by heterodisulfide reductase subunit B2: P3M64_01085; heterodisulfide reductase subunit C2: P3M64_01090.
- Coenzyme M 7-mercaptoheptanoylthreonine-phosphate heterodisulfide => Coenzyme B + Coenzyme M. Coenzyme B + Coenzyme M + 2 Reduced ferredoxin + 2 CO2 + 2 H+ <=> Coenzyme M 7-mercaptoheptanoylthreonine-phosphate heterodisulfide + 2 Oxidized ferredoxin + 2 Formate (R11944, EC 1.8.98.6). Catalysed by heterodisulfide reductase subunit B2: P3M64_01085; heterodisulfide reductase subunit C2: P3M64_01090.
- Acetate <=> Acetyl-CoA. ATP + Acetate + CoA <=> AMP + Diphosphate + Acetyl-CoA (R00235, EC 6.2.1.1). Catalysed by acetyl-CoA synthetase: acs (P3M64_09525).
- (2R)-3-Sulfolactate => 3-Sulfopyruvate. (2R)-3-Sulfolactate + NAD+ <=> 3-Sulfopyruvate + NADH + H+ (R07136, EC 1.1.1.37). Catalysed by malate dehydrogenase: mdh.
- D-Fructose 1,6-bisphosphate => D-Fructose 6-phosphate. D-Fructose 1,6-bisphosphate + H2O <=> D-Fructose 6-phosphate + Orthophosphate (R00762, EC 3.1.3.11). Catalysed by fructose-1,6-bisphosphatase II: glpX (P3M64_02265), P3M64_02645.
- CO2 <=> CO. CO + H2O + 2 Oxidized ferredoxin <=> CO2 + 2 Reduced ferredoxin + 2 H+ (R07157, EC 1.2.7.4). Catalysed by anaerobic carbon-monoxide dehydrogenase iron sulfur subunit: P3M64_12115.
- L-Serine => 5,10-Methylenetetrahydromethanopterin. L-Serine + 5,6,7,8-Tetrahydromethanopterin <=> 5,10-Methylenetetrahydromethanopterin + Glycine + H2O (R09099, EC 2.1.2.1). Catalysed by glycine hydroxymethyltransferase: P3M64_02710.
- 2-Phospho-D-glycerate <=> 3-Phospho-D-glycerate (R01518, EC 5.4.2.12). Catalysed by 2,3-bisphosphoglycerate-independent phosphoglycerate mutase: gpmI (P3M64_04920).
- Formate => CO2. Formate + NAD+ <=> H+ + CO2 + NADH (R00519, EC 1.17.1.9). Catalysed by formate dehydrogenase major subunit: P3M64_12265, fdhF (P3M64_00060); formate dehydrogenase iron-sulfur subunit: fdh3B (P3M64_12270); formate dehydrogenase subunit gamma: P3M64_12280; formate dehydrogenase beta subunit: P3M64_00055.
- Methylamine => N-Methyl-L-glutamate. Methylamine + L-Glutamate <=> Ammonia + N-Methyl-L-glutamate (R01586, EC 2.1.1.21). Catalysed by methylamine---glutamate N-methyltransferase subunit C: P3M64_12340.

Other genes on the map
- P3M64_10430: molecular chaperone TorD family protein [K03533]

The pathway described above: Methane metabolism - Varunaivibrio sulfuroxidans
KEGG pathway vsu00680
Class: Metabolism > Energy metabolism

Modules complete in this genome
- Serine biosynthesis, glycerate-3P => serine (M00020)
